L-proline biosynthesis in Hassallia byssoidea VB512170

Class: Amino-acid biosynthesis. Proteins placed by automatic annotation (unreviewed entries).

Sub-pathway: L-glutamate 5-semialdehyde from L-glutamate
Step 1 of 2: glutamate 5-kinase (EC 2.7.2.11). Genes: proB (PI95_028480, A0A846HIV4)
  L-glutamate + ATP = L-glutamyl 5-phosphate + ADP [RHEA:14877]
Step 2 of 2: glutamate-5-semialdehyde dehydrogenase (EC 1.2.1.41). Genes: proA (PI95_014965, A0A846H895), proA (PI95_023780, A0A846HFR1)
  L-glutamate 5-semialdehyde + phosphate + NADP(+) = L-glutamyl 5-phosphate + NADPH + H(+) [RHEA:19541]

Sub-pathway: L-proline from L-glutamate 5-semialdehyde
Step 1 of 1: pyrroline-5-carboxylate reductase (EC 1.5.1.2). Genes: proC (PI95_034855, A0A846HJ44)
  L-proline + NAD(+) = (S)-1-pyrroline-5-carboxylate + NADH + 2 H(+) [RHEA:14105]
  L-proline + NADP(+) = (S)-1-pyrroline-5-carboxylate + NADPH + 2 H(+) [RHEA:14109]
